Organism: Mobiluncus porci. Proteins placed by automatic annotation (unreviewed entries).

Sub-pathway: protein N(6)-(lipoyl)lysine from octanoyl-[acyl-carrier-protein]
Step 1 of 2: lipoyl(octanoyl) transferase (EC 2.3.1.181). Genes: lipB (FYJ63_03425, A0A7K0K1I3)
  octanoyl-[ACP] + L-lysyl-[protein] = N(6)-octanoyl-L-lysyl-[protein] + holo-[ACP] + H(+) [RHEA:17665]
Step 2 of 2: lipoyl synthase (EC 2.8.1.8). Genes: lipA (FYJ63_03360, A0A7K0K1C0)
  [[Fe-S] cluster scaffold protein carrying a second [4Fe-4S](2+) cluster] + N(6)-octanoyl-L-lysyl-[protein] + 2 oxidized [2Fe-2S]-[ferredoxin] + 2 S-adenosyl-L-methionine + 4 H(+) = [[Fe-S] cluster scaffold protein] + N(6)-[(R)-dihydrolipoyl]-L-lysyl-[protein] + 4 Fe(3+) + 2 hydrogen sulfide + 2 5'-deoxyadenosine + 2 L-methionine + 2 reduced [2Fe-2S]-[ferredoxin] [RHEA:16585]

Pathway: protein lipoylation via endogenous pathway (protein modification) in Mobiluncus porci.
